A KEGG organism pathway
Organism: Nesoenas mayeri (pink pigeon)
The steps and any description are KEGG's general ones. This genome's genes are matched to them by orthology.
Only part of this genome's gene assignments is listed here.

[Reactions]
  Riboflavin => FMN. ATP + Riboflavin <=> ADP + FMN (R00549, EC 2.7.1.26). Catalysed by riboflavin kinase: RFK (308051497).
  FMN => FAD. ATP + FMN <=> Diphosphate + FAD (R00161, EC 2.7.7.2). Catalysed by FAD synthetase: FLAD1 (308050807).
  FMN => Riboflavin. FMN + H2O <=> Riboflavin + Orthophosphate (R00548, EC 3.1.3.2). Catalysed by tartrate-resistant acid phosphatase type 5: ACP5 (308051106).
  FAD => FMN. FAD + H2O <=> AMP + FMN (R00160, EC 3.6.1.9). Catalysed by ectonucleotide pyrophosphatase/phosphodiesterase family member 1/3: ENPP3 (308038648), ENPP1 (308039585).

The pathway described above: Riboflavin metabolism - Nesoenas mayeri (pink pigeon)
KEGG pathway nmay00740
Class: Metabolism > Metabolism of cofactors and vitamins
